Selenocysteinyl-tRNA(Sec) biosynthesis in Serratia odorifera DSM 4582

Class: Aminoacyl-tRNA biosynthesis. Proteins placed by automatic annotation (unreviewed entries).

Sub-pathway: L-seryl-tRNA(Sec) from L-serine and tRNA(Sec)
Step 1 of 1: serine--tRNA ligase (EC 6.1.1.11). Genes: serS (HMPREF0758_4447, D4E8E7)
  tRNA(Ser) + L-serine + ATP = L-seryl-tRNA(Ser) + AMP + diphosphate + H(+) [RHEA:12292]
  tRNA(Sec) + L-serine + ATP = L-seryl-tRNA(Sec) + AMP + diphosphate + H(+) [RHEA:42580]

Sub-pathway: selenocysteinyl-tRNA(Sec) from L-seryl-tRNA(Sec) (bacterial route)
Step 1 of 1: L-seryl-tRNA(Sec) selenium transferase (EC 2.9.1.1). Genes: selA (HMPREF0758_1421, D4DZS1)
  L-seryl-tRNA(Sec) + selenophosphate + H(+) = L-selenocysteinyl-tRNA(Sec) + phosphate [RHEA:22728]
